Pathway: Ubiquinone and other terpenoid-quinone biosynthesis - Nocardia iowensis
KEGG pathway nie00130
Organism: Nocardia iowensis (Prokaryotes > Bacteria > Actinomycetota > Nocardia)
Projected from a reference pathway through KEGG orthologs, so not all of it need apply to this organism.
Class: Metabolism > Metabolism of cofactors and vitamins

[Menaquinone biosynthesis, chorismate (+ polyprenyl-PP) => menaquinol (module M00116, partly present)]
1. Chorismate <=> Isochorismate (R01717, EC 5.4.4.2). Catalysed by isochorismate synthase: KV110_35830, KV110_39975.
2. Isochorismate => 2-Succinyl-5-enolpyruvyl-6-hydroxy-3-cyclohexene-1-carboxylate. Isochorismate + 2-Oxoglutarate <=> 2-Succinyl-5-enolpyruvyl-6-hydroxy-3-cyclohexene-1-carboxylate + CO2 (R08165, EC 2.2.1.9). Catalysed by 2-succinyl-5-enolpyruvyl-6-hydroxy-3-cyclohexene-1-carboxylate synthase: menD (KV110_37800).
3. 2-Succinyl-5-enolpyruvyl-6-hydroxy-3-cyclohexene-1-carboxylate => (1R,6R)-6-Hydroxy-2-succinylcyclohexa-2,4-diene-1-carboxylate. Reaction R08166. No gene is listed for this step.
4. (1R,6R)-6-Hydroxy-2-succinylcyclohexa-2,4-diene-1-carboxylate => 2-Succinylbenzoate. 2-Succinylbenzoate + H2O <=> (1R,6R)-6-Hydroxy-2-succinylcyclohexa-2,4-diene-1-carboxylate (R04031, EC 4.2.1.113). Catalysed by o-succinylbenzoate synthase: KV110_40415.
5. 2-Succinylbenzoate => 2-Succinylbenzoyl-CoA. ATP + 2-Succinylbenzoate + CoA <=> AMP + Diphosphate + 2-Succinylbenzoyl-CoA (R04030, EC 6.2.1.26). Catalysed by o-succinylbenzoate---CoA ligase: menE (KV110_37825).
6. 2-Succinylbenzoyl-CoA <=> 1,4-Dihydroxy-2-naphthoyl-CoA. 2-Succinylbenzoyl-CoA <=> 1,4-Dihydroxy-2-naphthoyl-CoA + H2O (R07263, EC 4.1.3.36). Catalysed by naphthoate synthase: KV110_37815.
7. 1,4-Dihydroxy-2-naphthoyl-CoA => 1,4-Dihydroxy-2-naphthoate. 1,4-Dihydroxy-2-naphthoyl-CoA + H2O <=> 1,4-Dihydroxy-2-naphthoate + CoA (R07262, EC 3.1.2.28). Catalysed by 1,4-dihydroxy-2-naphthoyl-CoA hydrolase: KV110_20080.
8. 1,4-Dihydroxy-2-naphthoate + all-trans-Polyprenyl diphosphate => Demethylmenaquinol. all-trans-Polyprenyl diphosphate + 1,4-Dihydroxy-2-naphthoate <=> Demethylmenaquinol + Diphosphate + CO2 (R10757, EC 2.5.1.74). Catalysed by 1,4-dihydroxy-2-naphthoate polyprenyltransferase: KV110_37860.
9. Demethylmenaquinol => Menaquinol. Demethylmenaquinol + S-Adenosyl-L-methionine <=> Menaquinol + S-Adenosyl-L-homocysteine (R09736, EC 2.1.1.163). Catalysed by demethylmenaquinone methyltransferase / 2-methoxy-6-polyprenyl-1,4-benzoquinol methylase: KV110_10440, KV110_37765.

[Further reactions]
- 2-Methoxy-6-all-trans-polyprenyl-1,4-benzoquinol => 5-Methoxy-2-methyl-3-(all-trans-polyprenyl)benzene-1,4-diol. S-Adenosyl-L-methionine + 2-Methoxy-6-all-trans-polyprenyl-1,4-benzoquinol <=> S-Adenosyl-L-homocysteine + 5-Methoxy-2-methyl-3-(all-trans-polyprenyl)benzene-1,4-diol (R09737, EC 2.1.1.201). Catalysed by demethylmenaquinone methyltransferase / 2-methoxy-6-polyprenyl-1,4-benzoquinol methylase: KV110_10440, KV110_37765.
- 4-Hydroxy-3-polyprenylbenzoate => 2-Polyprenylphenol. 2-Polyprenylphenol + CO2 <=> 4-Hydroxy-3-polyprenylbenzoate (R04985, EC 4.1.1.98). Catalysed by flavin prenyltransferase: KV110_16480, KV110_24290.
- Phylloquinone => Phylloquinol. Phylloquinone + NADH + H+ <=> Phylloquinol + NAD+ (R03816, EC 1.6.5.2). Catalysed by NAD(P)H dehydrogenase (quinone): KV110_10680, KV110_20000; NAD(P)H dehydrogenase (quinone): wrbA (KV110_00580); NAD(P)H dehydrogenase (quinone): KV110_38640.
- Menaquinone => Menaquinol. Menaquinone + H+ + NADH <=> Menaquinol + NAD+ (R02964, EC 1.6.5.2). Catalysed by NAD(P)H dehydrogenase (quinone): KV110_10680, KV110_20000; NAD(P)H dehydrogenase (quinone): wrbA; NAD(P)H dehydrogenase (quinone): KV110_38640.
- 3-(4-Hydroxyphenyl)pyruvate => Homogentisate. 3-(4-Hydroxyphenyl)pyruvate + Oxygen <=> Homogentisate + CO2 (R02521, EC 1.13.11.27). Catalysed by 4-hydroxyphenylpyruvate dioxygenase: hppD (KV110_37405).
- 2-Polyprenyl-6-methoxy-1,4-benzoquinone + S-Adenosyl-L-methionine <=> 2-Polyprenyl-3-methyl-6-methoxy-1,4-benzoquinone + S-Adenosyl-L-homocysteine (R08774). Catalysed by demethylmenaquinone methyltransferase / 2-methoxy-6-polyprenyl-1,4-benzoquinol methylase: KV110_10440, KV110_37765.
